# Inositol phosphate metabolism - Geoalkalibacter subterraneus
KEGG pathway gsb00562
Organism: Geoalkalibacter subterraneus (Prokaryotes > Bacteria > Thermodesulfobacteriota > Geoalkalibacter)
Derived from the reference map by orthology, which does not show that the pathway is active here.
Class: Metabolism > Carbohydrate metabolism

[Reactions]
* 1D-myo-Inositol 3-phosphate => myo-Inositol. 1D-myo-Inositol 3-phosphate + H2O <=> myo-Inositol + Orthophosphate (R01187, EC 3.1.3.25). Catalysed by myo-inositol-1(or 4)-monophosphatase: GSUB_05900.
* Inositol 1-phosphate => myo-Inositol. Inositol 1-phosphate + H2O <=> myo-Inositol + Orthophosphate (R01185, EC 3.1.3.25). Catalysed by myo-inositol-1(or 4)-monophosphatase: GSUB_05900.
* Glycerone phosphate => D-Glyceraldehyde 3-phosphate. D-Glyceraldehyde 3-phosphate <=> Glycerone phosphate (R01015, EC 5.3.1.1). Catalysed by triosephosphate isomerase (TIM): tpiA (GSUB_09410).
* myo-Inositol 4-phosphate => myo-Inositol. myo-Inositol 4-phosphate + H2O <=> myo-Inositol + Orthophosphate (R01186, EC 3.1.3.25). Catalysed by myo-inositol-1(or 4)-monophosphatase: GSUB_05900.
